IMP biosynthesis via de novo pathway in Trichoderma longibrachiatum ATCC 18648

Class: Purine metabolism. Proteins placed by automatic annotation (unreviewed entries).

Sub-pathway: 5-amino-1-(5-phospho-D-ribosyl)imidazole from N(2)-formyl-N(1)-(5-phospho-D-ribosyl)glycinamide
Step 2 of 2: phosphoribosylformylglycinamidine cyclo-ligase (EC 6.3.3.1); phosphoribosylamine--glycine ligase (EC 6.3.4.13). Genes: M440DRAFT_1343907 (A0A2T4BQM6)
  2-formamido-N(1)-(5-O-phospho-beta-D-ribosyl)acetamidine + ATP = 5-amino-1-(5-phospho-beta-D-ribosyl)imidazole + ADP + phosphate + H(+) [RHEA:23032]
  5-phospho-beta-D-ribosylamine + glycine + ATP = N(1)-(5-phospho-beta-D-ribosyl)glycinamide + ADP + phosphate + H(+) [RHEA:17453]

Sub-pathway: 5-amino-1-(5-phospho-D-ribosyl)imidazole-4-carboxylate from 5-amino-1-(5-phospho-D-ribosyl)imidazole (carboxylase route)
Step 1 of 1: phosphoribosylaminoimidazole carboxylase (EC 4.1.1.21). Genes: M440DRAFT_23049 (A0A2T4BR43)
  5-amino-1-(5-phospho-D-ribosyl)imidazole-4-carboxylate + H(+) = 5-amino-1-(5-phospho-beta-D-ribosyl)imidazole + CO2 [RHEA:10792]

Sub-pathway: 5-amino-1-(5-phospho-D-ribosyl)imidazole-4-carboxamide from 5-amino-1-(5-phospho-D-ribosyl)imidazole-4-carboxylate
Step 2 of 2: adenylosuccinate lyase (EC 4.3.2.2). Genes: M440DRAFT_1431729 (A0A2T4C0V8)
  N(6)-(1,2-dicarboxyethyl)-AMP = fumarate + AMP [RHEA:16853]
  (2S)-2-[5-amino-1-(5-phospho-beta-D-ribosyl)imidazole-4-carboxamido]succinate = 5-amino-1-(5-phospho-beta-D-ribosyl)imidazole-4-carboxamide + fumarate [RHEA:23920]

Sub-pathway: N(1)-(5-phospho-D-ribosyl)glycinamide from 5-phospho-alpha-D-ribose 1-diphosphate
Step 1 of 2: amidophosphoribosyltransferase (EC 2.4.2.14). Genes: M440DRAFT_1322138 (A0A2T4CK06)
  5-phospho-beta-D-ribosylamine + L-glutamate + diphosphate = 5-phospho-alpha-D-ribose 1-diphosphate + L-glutamine + H2O [RHEA:14905]

Not placed at a step:
Other members. Genes: M440DRAFT_1401538 (A0A2T4C3D8), M440DRAFT_1398901 (A0A2T4CDE2)
